CDP-diacylglycerol biosynthesis in Lichtheimia corymbifera JMRC:FSU:9682

Class: Phospholipid metabolism. Proteins placed by automatic annotation (unreviewed entries).

Sub-pathway: CDP-diacylglycerol from sn-glycerol 3-phosphate
Step 3 of 3: phosphatidate cytidylyltransferase (EC 2.7.7.41). Genes: LCOR_06223.1 (A0A068RZA4), LCOR_07191.1 (A0A068S4G0)
  a 1,2-diacyl-sn-glycero-3-phosphate + CTP + H(+) = a CDP-1,2-diacyl-sn-glycerol + diphosphate [RHEA:16229]

Not placed at a step:
Other members. Genes: LCOR_00476.1 (A0A068RG55)
